A KEGG organism pathway
Organism: Cupriavidus pauculus (Prokaryotes > Bacteria > Betaproteobacteria > Cupriavidus)
Projected from a reference pathway through KEGG orthologs, so not all of it need apply to this organism.

Interactions and regulation (reference wiring, genes placed by orthology):
* cheA/EHF44_11705 [cheA] activates cheY/EHF44_11690 [cheY]/EHF44_22740 [cheY], EHF44_26015 [cheB]/EHF44_22805 [cheB]/EHF44_23110 [cheBR] and EHF44_24485 [cheV] by phosphorylation.
* EHF44_26015 [cheB]/EHF44_22805 [cheB]/EHF44_23110 [cheBR] activates and inhibits EHF44_22755 [mcp] group (EHF44_22755 [mcp], EHF44_05405 [mcp], EHF44_25665 [mcp], EHF44_21820 [mcp], EHF44_22375 [mcp], EHF44_19020 [mcp], EHF44_21220 [mcp], EHF44_21095 [mcp], EHF44_23455 [mcp], EHF44_12645 [tsr], EHF44_22730 [tsr], EHF44_18555 [tsr]) and EHF44_22750 [aer] by demethylation.
* EHF44_22750 [aer] activates the complex of EHF44_22745 [cheW]/EHF44_22790 [cheW] + cheA/EHF44_11705 [cheA].
* EHF44_22755 [mcp] group activates the complex of EHF44_22745 [cheW]/EHF44_22790 [cheW] + cheA/EHF44_11705 [cheA].
* cheY/EHF44_11690 [cheY]/EHF44_22740 [cheY] acts indirectly on the complex of fliN + fliM + fliG.
* The complex of fliN + fliM + fliG acts indirectly on the complex of motA + motB.
* cheD activates EHF44_22755 [mcp] group and EHF44_22750 [aer].
* EHF44_26010 [cheR]/EHF44_22795 [cheR]/EHF44_23110 [cheBR] activates and inhibits EHF44_22755 [mcp] group and EHF44_22750 [aer] by methylation.
* cheZ inhibits cheY/EHF44_11690 [cheY]/EHF44_22740 [cheY] by dephosphorylation.
* fliN inhibits cheY/EHF44_11690 [cheY]/EHF44_22740 [cheY] by dephosphorylation.
* Serine activates EHF44_12645 [tsr]/EHF44_22730 [tsr]/EHF44_18555 [tsr].
* EHF44_12645 [tsr]/EHF44_22730 [tsr]/EHF44_18555 [tsr] activates the complex of EHF44_22745 [cheW]/EHF44_22790 [cheW] + cheA/EHF44_11705 [cheA].

Genes:
* EHF44_22755: methyl-accepting chemotaxis protein [K03406]
* EHF44_05405: methyl-accepting chemotaxis protein [K03406]
* EHF44_25665: methyl-accepting chemotaxis protein [K03406]
* EHF44_21820: methyl-accepting chemotaxis protein [K03406]
* EHF44_22375: hypothetical protein [K03406]
* EHF44_19020: HAMP domain-containing protein [K03406]
* EHF44_21220: methyl-accepting chemotaxis protein [K03406]
* EHF44_21095: HAMP domain-containing protein [K03406]
* EHF44_23455: HAMP domain-containing protein [K03406]
* EHF44_12645: HAMP domain-containing protein [K05874]
* EHF44_22730: methyl-accepting chemotaxis protein [K05874]
* EHF44_18555: methyl-accepting chemotaxis protein [K05874]
* EHF44_22750: PAS domain S-box protein [K03776]
* cheA (EHF44_22785): chemotaxis protein CheA [K03407; EC 2.7.13.3]
* EHF44_11705: HAMP domain-containing protein [K03407; EC 2.7.13.3]
* EHF44_22745: chemotaxis protein CheW [K03408]
* EHF44_22790: chemotaxis protein CheW [K03408]
* cheY (EHF44_01100): chemotaxis protein CheY [K03413]
* EHF44_11690: response regulator [K03413]
* EHF44_22740: response regulator [K03413]
* cheY (EHF44_22810): chemotaxis protein CheY [K03413]
* cheZ (EHF44_22815): protein phosphatase CheZ [K03414]
* EHF44_26015: chemotaxis protein CheB [K03412; EC 3.1.1.61, 3.5.1.44]
* EHF44_22805: chemotaxis response regulator protein-glutamate methylesterase [K03412; EC 3.1.1.61, 3.5.1.44]
* EHF44_23110: PAS domain S-box protein [K13924; EC 2.1.1.80, 3.1.1.61]
* EHF44_24485: chemotaxis protein CheV [K03415]
* cheD (EHF44_22800): chemoreceptor glutamine deamidase CheD [K03411; EC 3.5.1.44]
* EHF44_26010: protein-glutamate O-methyltransferase CheR [K00575; EC 2.1.1.80]
* EHF44_22795: chemotaxis protein CheR [K00575; EC 2.1.1.80]
* fliG (EHF44_23640): flagellar motor switch protein FliG [K02410]
* fliM (EHF44_23495): flagellar motor switch protein FliM [K02416]
* fliN (EHF44_23490): flagellar motor switch protein FliN [K02417]
* motA (EHF44_22775): flagellar motor stator protein MotA [K02556]
* motB (EHF44_22780): motility protein MotB [K02557]

This pathway is Bacterial chemotaxis - Cupriavidus pauculus.
KEGG pathway cpau02030
Class: Cellular Processes > Cell motility
